Organism: Aegilops tauschii
Source: MapMan bin assignment (PLAZA 5.0)

Genes assigned to this bin (2):
- AET5Gv21152100
- AET2Gv20685200

MapMan bin: Coenzyme metabolism > NAD/NADP biosynthesis > Preiss-Handler salvage pathway > nicotinate phosphoribosyltransferase (NAPRT)
Identifier: 7.9.2.2
Parent bin: Coenzyme metabolism > NAD/NADP biosynthesis > Preiss-Handler salvage pathway
